A KEGG organism pathway
Organism: Methanobacterium paludis (Prokaryotes > Archaea > Methanobacteriota > Methanobacterium)
Derived from the reference map by orthology, which does not show that the pathway is active here.

[Reaction sequence 1]
(1) L-Aspartate => 4-Phospho-L-aspartate. ATP + L-Aspartate <=> ADP + 4-Phospho-L-aspartate (R00480, EC 2.7.2.4). Catalysed by aspartate kinase: MSWAN_0727.
(2) 4-Phospho-L-aspartate => L-Aspartate 4-semialdehyde. L-Aspartate 4-semialdehyde + Orthophosphate + NADP+ <=> 4-Phospho-L-aspartate + NADPH + H+ (R02291, EC 1.2.1.11). Catalysed by aspartate-semialdehyde dehydrogenase: MSWAN_0731.
(3) L-Aspartate 4-semialdehyde => (2S,4S)-4-Hydroxy-2,3,4,5-tetrahydrodipicolinate. L-Aspartate 4-semialdehyde + Pyruvate <=> (2S,4S)-4-Hydroxy-2,3,4,5-tetrahydrodipicolinate + H2O (R10147, EC 4.3.3.7). Catalysed by 4-hydroxy-tetrahydrodipicolinate synthase: MSWAN_0728.
(4) (2S,4S)-4-Hydroxy-2,3,4,5-tetrahydrodipicolinate => 2,3,4,5-Tetrahydrodipicolinate. 2,3,4,5-Tetrahydrodipicolinate + NAD+ + H2O <=> (2S,4S)-4-Hydroxy-2,3,4,5-tetrahydrodipicolinate + NADH + H+ (R04198, EC 1.17.1.8). Catalysed by 4-hydroxy-tetrahydrodipicolinate reductase: MSWAN_0729. Alternatively: 2,3,4,5-Tetrahydrodipicolinate + NADP+ + H2O <=> (2S,4S)-4-Hydroxy-2,3,4,5-tetrahydrodipicolinate + NADPH + H+ (R04199, EC 1.17.1.8). Catalysed by 4-hydroxy-tetrahydrodipicolinate reductase: MSWAN_0729.
(5) 2,3,4,5-Tetrahydrodipicolinate <=> LL-2,6-Diaminoheptanedioate. LL-2,6-Diaminoheptanedioate + 2-Oxoglutarate <=> 2,3,4,5-Tetrahydrodipicolinate + L-Glutamate + H2O (R07613, EC 2.6.1.83). Catalysed by LL-diaminopimelate aminotransferase: MSWAN_1421.
(6) LL-2,6-Diaminoheptanedioate <=> meso-2,6-Diaminoheptanedioate (R02735, EC 5.1.1.7). Catalysed by diaminopimelate epimerase: MSWAN_2400.
(7) meso-2,6-Diaminoheptanedioate => L-Lysine. meso-2,6-Diaminoheptanedioate <=> L-Lysine + CO2 (R00451, EC 4.1.1.20). Catalysed by diaminopimelate decarboxylase: MSWAN_2399.

[Further reactions]
2-Oxoglutarate + Acetyl-CoA => (R)-2-Hydroxybutane-1,2,4-tricarboxylate. Acetyl-CoA + H2O + 2-Oxoglutarate <=> (R)-2-Hydroxybutane-1,2,4-tricarboxylate + CoA (R00271, EC 2.3.3.14). Catalysed by methanogen homocitrate synthase: MSWAN_0569.
(R)-2-Hydroxybutane-1,2,4-tricarboxylate <=> (Z)-But-1-ene-1,2,4-tricarboxylate. (R)-2-Hydroxybutane-1,2,4-tricarboxylate <=> (Z)-But-1-ene-1,2,4-tricarboxylate + H2O (R03444, EC 4.2.1.114). Catalysed by methanogen homoaconitase large subunit: MSWAN_0570; methanogen homoaconitase small subunit: MSWAN_0676.
(Z)-But-1-ene-1,2,4-tricarboxylate <=> Homoisocitrate. Homoisocitrate <=> (Z)-But-1-ene-1,2,4-tricarboxylate + H2O (R04371, EC 4.2.1.114). Catalysed by methanogen homoaconitase large subunit: MSWAN_0570; methanogen homoaconitase small subunit: MSWAN_0676.
Homoisocitrate <=> 2-Oxoadipate. Homoisocitrate + NAD+ <=> 2-Oxoadipate + CO2 + NADH + H+ (R01934, EC 1.1.1.87). Catalysed by methanogen homoisocitrate dehydrogenase: MSWAN_1784.
2-Oxoadipate <=> L-2-Aminoadipate. L-2-Aminoadipate + 2-Oxoglutarate <=> 2-Oxoadipate + L-Glutamate (R01939, EC 2.6.1.39). Catalysed by 2-aminoadipate transaminase: MSWAN_1537.
N-Succinyl-2-L-amino-6-oxoheptanedioate <=> N-Succinyl-LL-2,6-diaminoheptanedioate. N-Succinyl-LL-2,6-diaminoheptanedioate + 2-Oxoglutarate <=> N-Succinyl-2-L-amino-6-oxoheptanedioate + L-Glutamate (R04475, EC 2.6.1.17). Catalysed by acetylornithine/N-succinyldiaminopimelate aminotransferase: MSWAN_2397.
meso-2,6-Diaminoheptanedioate => UDP-N-acetylmuramoyl-L-alanyl-gamma-D-glutamyl-meso-2,6-diaminopimelate. ATP + UDP-N-acetylmuramoyl-L-alanyl-D-glutamate + meso-2,6-Diaminoheptanedioate <=> ADP + Orthophosphate + UDP-N-acetylmuramoyl-L-alanyl-gamma-D-glutamyl-meso-2,6-diaminopimelate (R02788, EC 6.3.2.13). Catalysed by UDP-N-acetylmuramoyl-L-alanyl-D-glutamate--2,6-diaminopimelate ligase: MSWAN_0430.
L-Homoserine <=> L-Aspartate 4-semialdehyde. L-Homoserine + NAD+ <=> L-Aspartate 4-semialdehyde + NADH + H+ (R01773, EC 1.1.1.3). Catalysed by homoserine dehydrogenase: MSWAN_1027, MSWAN_2141.
L-Homoserine <=> L-Aspartate 4-semialdehyde. L-Homoserine + NADP+ <=> L-Aspartate 4-semialdehyde + NADPH + H+ (R01775, EC 1.1.1.3). Catalysed by homoserine dehydrogenase: MSWAN_1027, MSWAN_2141.

Name of this pathway: Lysine biosynthesis - Methanobacterium paludis
KEGG pathway mew00300
Class: Metabolism > Amino acid metabolism

[Modules complete in this genome]
Lysine biosynthesis, DAP aminotransferase pathway, aspartate => lysine (M00527)
2-Oxocarboxylic acid chain extension, 2-oxoglutarate => 2-oxoadipate => 2-oxopimelate => 2-oxosuberate (M00608)
